Organism: Chitinophaga dinghuensis. Proteins placed by automatic annotation (unreviewed entries).

Sub-pathway: D-glyceraldehyde 3-phosphate and glycerone phosphate from D-glucose
Step 2 of 4: glucose-6-phosphate isomerase (EC 5.3.1.9). Genes: pgi (CLV59_106252, A0A327VT13)
  alpha-D-glucose 6-phosphate = beta-D-fructose 6-phosphate [RHEA:11816]
Step 3 of 4: 6-phosphofructokinase (EC 2.7.1.11). Genes: pfkA (CLV59_103502, A0A327W689)
  beta-D-fructose 6-phosphate + ATP = beta-D-fructose 1,6-bisphosphate + ADP + H(+) [RHEA:16109]
Step 4 of 4: fructose-bisphosphate aldolase (EC 4.1.2.13). Genes: CLV59_10584 (A0A327W4T2)
  beta-D-fructose 1,6-bisphosphate = D-glyceraldehyde 3-phosphate + dihydroxyacetone phosphate [RHEA:14729]

Sub-pathway: D-glyceraldehyde 3-phosphate from glycerone phosphate
Step 1 of 1: triose-phosphate isomerase (EC 5.3.1.1). Genes: tpiA (CLV59_101972, A0A327WCG0)
  D-glyceraldehyde 3-phosphate = dihydroxyacetone phosphate [RHEA:18585]

Sub-pathway: pyruvate from D-glyceraldehyde 3-phosphate
Step 2 of 5: phosphoglycerate kinase (EC 2.7.2.3). Genes: pgk (CLV59_102740, A0A327W7T5)
  (2R)-3-phosphoglycerate + ATP = (2R)-3-phospho-glyceroyl phosphate + ADP [RHEA:14801]
Step 3 of 5: phosphoglycerate mutase (2,3-diphosphoglycerate-dependent) (EC 5.4.2.11); phosphoglycerate mutase (2,3-diphosphoglycerate-independent) (EC 5.4.2.12). Genes: gpmI (CLV59_10980, A0A327VNX4), gpmA (CLV59_101806, A0A327WEQ4)
  (2R)-2-phosphoglycerate = (2R)-3-phosphoglycerate [RHEA:15901]
Step 4 of 5: phosphopyruvate hydratase (EC 4.2.1.11). Genes: eno (CLV59_102601, A0A327W8D5)
  (2R)-2-phosphoglycerate = phosphoenolpyruvate + H2O [RHEA:10164]
Step 5 of 5: pyruvate kinase (EC 2.7.1.40). Genes: CLV59_103501 (A0A327W4D6)
  pyruvate + ATP = phosphoenolpyruvate + ADP + H(+) [RHEA:18157]

Pathway: glycolysis (carbohydrate degradation) in Chitinophaga dinghuensis.
